Carbohydrate-active enzymes of one genome, by CAZy family (locus or protein name [GenBank protein]).
Glycoside Hydrolases (GH) in 39 proteins; GlycosylTransferases (GT) in 49 proteins; Polysaccharide Lyases (PL) in 2 proteins; Carbohydrate Esterases (CE) in 3 proteins; Carbohydrate-Binding Modules (CBM) in 6 proteins

GH1 (1): MUN71_17135 [UOU78710.1]
GH2 (2): MUN71_11090 [UOU77609.1]; MUN71_17385 (UidA) [UOU78755.1]
GH3 (4): MUN71_10745 (NagZ) [UOU77545.1]; MUN71_16625 [UOU78619.1]; MUN71_13290 (BglX) [UOU78032.1]; MUN71_18875 [UOU79013.1]
GH4 (2): MUN71_11015 [UOU77594.1]; MUN71_17335 [UOU78746.1]
GH8 (1): MUN71_00705 (BcsZ) [UOU79177.1]
GH13 (1): MUN71_09785 [UOU77365.1]
GH18+GH18 (1): MUN71_09710 [UOU80803.1]
GH20 (1): MUN71_14780 [UOU80925.1]
GH23 (7): MUN71_11655 [UOU77720.1]; MUN71_06275 [UOU80201.1]; MUN71_04465 (MltF) [UOU79873.1]; MUN71_15030 [UOU78339.1]; MUN71_03355 (SltY) [UOU80835.1]; MUN71_09250 [UOU80721.1]; MUN71_01965 (MltC) [UOU79415.1]
GH23+CBM50+CBM50 (1): MUN71_16405 (MltD) [UOU78588.1]
GH33 (2): MUN71_07460 (fragment) [UOU80410.1]; MUN71_07455 (fragment) [UOU80409.1]
GH73 (1): MUN71_07375 (FlgJ) [UOU80394.1]
GH77 (1): MUN71_01065 (MalQ) [UOU79246.1]
GH102 (1): MUN71_04200 (MltA) [UOU79822.1]
GH103 (1): MUN71_14195 (MltB) [UOU78197.1]
GH105 (1): MUN71_14335 [UOU78220.1]
GH108 (3): MUN71_09520 [UOU80769.1]; MUN71_04870 [UOU79943.1]; MUN71_13940 [UOU78156.1]
GH154 (1): MUN71_14320 [UOU78217.1]
GH186 (1): MUN71_06985 [UOU80861.1]
GHnc (3): MUN71_19165 [UOU81066.1]; MUN71_17835 [UOU78837.1]; MUN71_11970 (MltG) [UOU77780.1]
GT2 (10): MUN71_18760 [UOU78990.1]; MUN71_07800 (ArnC) [UOU80466.1]; MUN71_06560 [UOU80257.1]; MUN71_00695 (BcsA) [UOU79175.1]; MUN71_11070 [UOU77605.1]; MUN71_11155 [UOU77622.1]; MUN71_07170 [UOU80360.1]; MUN71_07160 [UOU80358.1]; MUN71_06990 (MdoH) [UOU80327.1]; MUN71_11105 [UOU77612.1]
GT4 (11): MUN71_11160 [UOU77623.1]; MUN71_11165 [UOU77624.1]; MUN71_18725 [UOU78983.1]; MUN71_18750 [UOU78988.1]; MUN71_07185 [UOU80363.1]; MUN71_18730 [UOU78984.1]; MUN71_07175 [UOU80361.1]; MUN71_08215 [UOU80538.1]; MUN71_07180 [UOU80362.1]; MUN71_18720 [UOU78982.1]; MUN71_18745 [UOU78987.1]
GT5 (1): MUN71_01040 (GlgA) [UOU79241.1]
GT9 (3): MUN71_18710 (RfaC) [UOU78980.1]; MUN71_18740 (RfaQ) [UOU78986.1]; MUN71_18705 (RfaF) [UOU78979.1]
GT19 (1): MUN71_04355 (LpxB) [UOU79853.1]
GT25 (2): MUN71_12800 [UOU77939.1]; MUN71_12805 [UOU77940.1]
GT26 (1): MUN71_18550 (RffM) [UOU78950.1]
GT28 (1): MUN71_03830 (MurG) [UOU79754.1]
GT30 (1): MUN71_18755 (WaaA) [UOU78989.1]
GT35 (3): MUN71_15150 (GlgP) [UOU78363.1]; MUN71_01070 (MalP) [UOU79247.1]; MUN71_01035 (GlgP) [UOU80819.1]
GT51 (3): MUN71_03300 (MtgA) [UOU79661.1]; MUN71_04100 (MrcB) [UOU79806.1]; MUN71_01245 (MrcA) [UOU79281.1]
GT52 (1): MUN71_07210 [UOU80368.1]
GT56 (1): MUN71_18560 [UOU78952.1]
GT73 (1): MUN71_13280 [UOU78030.1]
GT82 (1): MUN71_07240 [UOU80373.1]
GT83 (1): MUN71_07815 (ArnT) [UOU80469.1]
GT119 (2): MUN71_03825 (FtsW) [UOU80840.1]; MUN71_14980 (MrdB) [UOU78329.1]
GT120 (1): MUN71_18555 (WzyE) [UOU78951.1]
GT121 (2): MUN71_18715 [UOU78981.1]; MUN71_12725 [UOU77925.1]
GT134 (1): MUN71_07165 [UOU80359.1]
GTnc (1): MUN71_07085 [UOU80343.1]
PL8 (2): MUN71_16885 [UOU78667.1]; MUN71_16880 [UOU78666.1]
CE9 (2): MUN71_14810 (NagA) [UOU78302.1]; MUN71_14340 (NagA) [UOU78221.1]
CE11 (1): MUN71_03860 (LpxC) [UOU79760.1]
CBM34+GH13 (1): MUN71_05935 (MalZ) [UOU80139.1]
CBM48+GH13 (2): MUN71_01050 (GlgX) [UOU79243.1]; MUN71_01055 (GlgB) [UOU79244.1]
CBM50 (1): MUN71_16680 (NlpD) [UOU80936.1]
CBM50+CBM50 (1): MUN71_02390 (AmiB) [UOU80828.1]

This is Edwardsiella anguillarum C-5-1.